Organism: Cyanidioschyzon merolae
Source: MapMan bin assignment (Mercator4 X4, Ensembl Plants 39)

Genes assigned to this bin (1):
- CYME_CMS225C (similar to glycosyl transferase)

MapMan bin: Protein modification > N-linked glycosylation > dolichol-phosphate-linked oligosaccharide precursor assembly > ALG13-ALG14 UDP-N-acetylglucosamine transferase complex > ALG14 membrane-anchor component
Identifier: 18.1.4.2.2
Parent bin: Protein modification > N-linked glycosylation > dolichol-phosphate-linked oligosaccharide precursor assembly > ALG13-ALG14 UDP-N-acetylglucosamine transferase complex
